Organism: Glycine max
Source: MapMan bin assignment (PLAZA 5.0)

Genes assigned to this bin (2):
- Glyma.01G161400
- LOC100817843 (uncharacterized LOC100817843)

MapMan bin: Protein modification > cysteine disulfide formation > chloroplast > thiol-disulfide oxidoreductase (LTO1)
Identifier: 18.12.2.1
Parent bin: Protein modification > cysteine disulfide formation > chloroplast
